Organism: Sediminicola YIK13, genome GCF_001430825.1 (Bacteroidota); 35 of 67 orthologous groups of one pathway present.

- DusA, tRNA-dihydrouridine synthase (COG0042; EC 1.3.1.91): SB49_RS07285 (WP_062055254.1, 320 aa), SB49_RS12360 (WP_062057037.1, 332 aa)
  (1) 5,6-dihydrouridine(20) in tRNA + NADP(+) = uridine(20) in tRNA + NADPH + H(+). (2) 5,6-dihydrouridine(20) in tRNA + NAD(+) = uridine(20) in tRNA + NADH + H(+)
- MiaA, tRNA A37 N6-isopentenylltransferase MiaA (COG0324; EC 2.5.1.75): SB49_RS05310 (WP_062054540.1, 303 aa)
  adenosine(37) in tRNA + dimethylallyl diphosphate = N(6)-dimethylallyladenosine(37) in tRNA + diphosphate
- MiaB, tRNA A37 methylthiotransferase MiaB (COG0621; EC 2.8.4.3): SB49_RS01235 (WP_062053101.1, 433 aa), SB49_RS05855 (WP_062054729.1, 442 aa), SB49_RS09585 (WP_062056024.1, 481 aa)
  N(6)-dimethylallyladenosine(37) in tRNA + (sulfur carrier)-SH + AH2 + 2 S-adenosyl-L-methionine = 2-methylsulfanyl-N(6)-dimethylallyladenosine(37) in tRNA + (sulfur carrier)-H + 5'-deoxyadenosine + L-methionine + A + S-adenosyl-L-homocysteine + 2 H(+)
- MiaE, tRNA isopentenyl-2-thiomethyl-A37 hydroxylase MiaE (COG4445): SB49_RS01770 (WP_062053284.1, 193 aa), SB49_RS01965 (WP_062058757.1, 193 aa)
- TsaB, tRNA A37 threonylcarbamoyladenosine modification protein TsaB (COG1214): SB49_RS14825 (WP_062058177.1, 224 aa)
- TsaC, tRNA A37 threonylcarbamoyladenosine synthetase subunit TsaC/SUA5/YrdC (COG0009; EC 2.7.7.87): SB49_RS03545 (WP_062053905.1, 206 aa), SB49_RS07070 (WP_062055172.1, 186 aa)
  L-threonine + hydrogencarbonate + ATP = L-threonylcarbamoyladenylate + diphosphate + H2O
- TsaD, tRNA A37 threonylcarbamoyltransferase TsaD (COG0533; EC 2.3.1.234): SB49_RS02265 (WP_062053452.1, 340 aa)
  L-threonylcarbamoyladenylate + adenosine(37) in tRNA = N(6)-L-threonylcarbamoyladenosine(37) in tRNA + AMP + H(+)
- TsaE, tRNA A37 threonylcarbamoyladenosine biosynthesis protein TsaE (COG0802): SB49_RS04515 (WP_145758354.1, 137 aa)
- TrmB, tRNA G46 N7-methylase TrmB (COG0220; EC 2.1.1.33): SB49_RS13850 (WP_062057653.1, 223 aa)
  guanosine(46) in tRNA + S-adenosyl-L-methionine = N(7)-methylguanosine(46) in tRNA + S-adenosyl-L-homocysteine
- TrmD, tRNA G37 N-methylase TrmD (COG0336; EC 2.1.1.228): SB49_RS05500 (WP_062054607.1, 224 aa)
  guanosine(37) in tRNA + S-adenosyl-L-methionine = N(1)-methylguanosine(37) in tRNA + S-adenosyl-L-homocysteine + H(+)
- MnmA, tRNA U34 2-thiouridine synthase MnmA/TrmU, contains the PP-loop ATPase domain (COG0482; EC 2.8.1.13): SB49_RS01745 (WP_082591056.1, 411 aa)
  S-sulfanyl-L-cysteinyl-[protein] + uridine(34) in tRNA + AH2 + ATP = 2-thiouridine(34) in tRNA + L-cysteinyl-[protein] + A + AMP + diphosphate + H(+)
- MnmC, tRNA U34 5-methylaminomethyl-2-thiouridine-forming methyltransferase MnmC (COG4121; EC 2.1.1.61): SB49_RS07355 (WP_062055281.1, 227 aa)
  5-aminomethyl-2-thiouridine(34) in tRNA + S-adenosyl-L-methionine = 5-methylaminomethyl-2-thiouridine(34) in tRNA + S-adenosyl-L-homocysteine + H(+)
- MnmE, tRNA U34 5-carboxymethylaminomethyl modifying GTPase MnmE/TrmE (COG0486): SB49_RS02555 (WP_062053555.1, 465 aa)
- MnmG, tRNA U34 5-carboxymethylaminomethyl modifying enzyme MnmG/GidA (COG0445): SB49_RS12130 (WP_062056957.1, 622 aa)
- PcnB, tRNA nucleotidyltransferase/poly(A) polymerase (COG0617; EC 2.7.7.72): SB49_RS07075 (WP_062055174.1, 474 aa)
  a tRNA precursor + 2 CTP + ATP = a tRNA with a 3' CCA end + 3 diphosphate
- QueA, S-adenosylmethionine:tRNA-ribosyltransferase-isomerase (queuine synthetase) (COG0809; EC 2.4.99.17): SB49_RS15325 (WP_062058427.1, 349 aa)
  7-aminomethyl-7-carbaguanosine(34) in tRNA + S-adenosyl-L-methionine = epoxyqueuosine(34) in tRNA + adenine + L-methionine + 2 H(+)
- QueD, 6-pyruvoyl-tetrahydropterin synthase (COG0720; EC 4.1.2.50): SB49_RS01045 (WP_062053029.1, 135 aa), SB49_RS12590 (WP_062057114.1, 150 aa)
  7,8-dihydroneopterin 3'-triphosphate + H2O = 6-carboxy-5,6,7,8-tetrahydropterin + triphosphate + acetaldehyde + 2 H(+)
- QueE, 7-carboxy-7-deazaguanine synthase NrdG/QueE (COG0602; EC:4.3.99.3): SB49_RS08365 (WP_062055617.1, 210 aa)
  6-carboxy-5,6,7,8-tetrahydropterin + H(+) = 7-carboxy-7-carbaguanine + NH4(+)
- QueG, Epoxyqueuosine reductase QueG (queuosine biosynthesis) (COG1600; EC 1.17.99.6): SB49_RS14710 (WP_062058112.1, 306 aa)
  epoxyqueuosine(34) in tRNA + AH2 = queuosine(34) in tRNA + A + H2O
- SpoU, tRNA G18 (ribose-2'-O)-methylase SpoU (COG0566; EC 2.1.1.34): SB49_RS00370 (WP_062052803.1, 239 aa), SB49_RS05710 (WP_062054672.1, 218 aa), SB49_RS06675 (WP_062055031.1, 270 aa), SB49_RS08860 (WP_062055787.1, 247 aa), SB49_RS14970 (WP_062058257.1, 183 aa)
  guanosine(18) in tRNA + S-adenosyl-L-methionine = 2'-O-methylguanosine(18) in tRNA + S-adenosyl-L-homocysteine + H(+)
- TadA, tRNA(Arg) A34 adenosine deaminase TadA (COG0590; EC 3.5.4.33): SB49_RS11140 (WP_062056593.1, 149 aa), SB49_RS12280 (WP_062057008.1, 158 aa)
  adenosine(34) in tRNA + H2O + H(+) = inosine(34) in tRNA + NH4(+)
- RluF, tRNA(Tyr)-35 pseudouridylate synthase RluF (COG1187): SB49_RS03900 (WP_062054037.1, 194 aa), SB49_RS06150 (WP_062054840.1, 244 aa), SB49_RS09890 (WP_062056139.1, 280 aa)
- Tgt, Queuine/archaeosine tRNA-ribosyltransferase (COG0343; EC 2.4.2.29): SB49_RS01540 (WP_062058739.1, 376 aa)
  7-aminomethyl-7-carbaguanine + guanosine(34) in tRNA = 7-aminomethyl-7-carbaguanosine(34) in tRNA + guanine
- TilS, tRNA(Ile)-lysidine synthase TilS/MesJ or tRNA-C32 2-thiocytidine synthase TtcA (COG0037; EC 6.3.4.19;EC 2.8.1.-): SB49_RS03370 (WP_062053841.1, 435 aa)
  cytidine(34) in tRNA(Ile2) + L-lysine + ATP = lysidine(34) in tRNA(Ile2) + AMP + diphosphate + H(+)
- Trm4, tRNA-C34 or C48 C5-methylase Trm4/Trm9 (COG0144; EC:2.1.1.229;EC 2.1.1.-): SB49_RS05910 (WP_062054750.1, 403 aa)
  5-(carboxymethyl)uridine(34) in tRNA + S-adenosyl-L-methionine = 5-(2-methoxy-2-oxoethyl)uridine(34) in tRNA + S-adenosyl-L-homocysteine
- TrmA, tRNA/tmRNA/rRNA uracil-C5-methylase, TrmA/RlmC/RlmD family (COG2265; EC 2.1.1.35;EC 2.1.1.189;EC 2.1.1.190): SB49_RS01670 (WP_062053248.1, 470 aa)
  uridine(54) in tRNA + S-adenosyl-L-methionine = 5-methyluridine(54) in tRNA + S-adenosyl-L-homocysteine + H(+); uridine(747) in 23S rRNA + S-adenosyl-L-methionine = 5-methyluridine(747) in 23S rRNA + S-adenosyl-L-homocysteine + H(+); uridine(1939) in 23S rRNA + S-adenosyl-L-methionine = 5-methyluridine(1939) in 23S rRNA + S-adenosyl-L-homocysteine + H(+)
- CmoB, tRNA-U34 carboxymethyltransferase CmoB (COG0500; EC 2.5.1.-): SB49_RS01510 (WP_062053199.1, 193 aa), SB49_RS10625 (WP_062056395.1, 225 aa), SB49_RS12230 (WP_062056985.1, 345 aa)
- CmoM, tRNA-U34 5-carboxymethoxyuridine methylase CmoM (COG2227; EC:2.1.1.-): SB49_RS03755 (WP_062053985.1, 241 aa), SB49_RS08355 (WP_062055613.1, 238 aa), SB49_RS12135 (WP_062056959.1, 275 aa)
- TapT, tRNA-U47 aminocarboxypropyltransferase TapT (COG1187; EC:2.5.1.25): SB49_RS03900 (WP_062054037.1, 194 aa), SB49_RS06150 (WP_062054840.1, 244 aa), SB49_RS09890 (WP_062056139.1, 280 aa)
  a uridine in tRNA + S-adenosyl-L-methionine = a 3-[(3S)-3-amino-3-carboxypropyl]uridine in tRNA + S-methyl-5'-thioadenosine + H(+)
- TrmL, tRNA(Leu) C34 or U34 (ribose-2'-O)-methylase TrmL, contains SPOUT domain (COG0219; EC 2.1.1.207): SB49_RS13060 (WP_062057265.1, 150 aa)
  (1) cytidine(34) in tRNA + S-adenosyl-L-methionine = 2'-O-methylcytidine(34) in tRNA + S-adenosyl-L-homocysteine + H(+). (2) 5-carboxymethylaminomethyluridine(34) in tRNA(Leu) + S-adenosyl-L-methionine = 5-carboxymethylaminomethyl-2'-O-methyluridine(34) in tRNA(Leu) + S-adenosyl-L-homocysteine + H(+)
- TrmN6, tRNA1(Val) A37 N6-methylase TrmN6 (COG4123; EC 2.1.1.223): SB49_RS10190 (WP_062056244.1, 237 aa)
  adenosine(37) in tRNA1(Val) + S-adenosyl-L-methionine = N(6)-methyladenosine(37) in tRNA1(Val) + S-adenosyl-L-homocysteine + H(+)
- TrmR, tRNA 5-hydroxyU34 O-methylase TrmR/YrrM (COG4122; EC 2.1.1.-): SB49_RS00540 (WP_062052861.1, 213 aa)
- Trm14, tRNA-G6 N2-methylase Trm14 (COG0116; EC 2.1.1.256): SB49_RS01650 (WP_062053240.1, 387 aa)
  guanosine(6) in tRNA + S-adenosyl-L-methionine = N(2)-methylguanosine(6) in tRNA + S-adenosyl-L-homocysteine + H(+)
- TruA, tRNA-U38,U39,U40 pseudouridine synthase TruA (COG0101; EC 5.4.99.12): SB49_RS04390 (WP_062054219.1, 261 aa), SB49_RS07705 (WP_062058986.1, 249 aa)
  uridine(38/39/40) in tRNA = pseudouridine(38/39/40) in tRNA
- TruB, tRNA-U55 pseudouridine synthase TruB (COG0130; EC 5.4.99.25): SB49_RS13705 (WP_062057561.1, 235 aa)
  uridine(55) in tRNA = pseudouridine(55) in tRNA
Not found in this genome: TcdA (COG1179), Bud32 (COG3642), Pcc1 (COG2892), Trm11 (COG1041), QueC (COG0603), QueFC (COG0780), CCA1 (COG1746), Cgi121 (COG1617), Gcd14 (COG2519), Pus10 (COG1258), SEN2 (COG1676), SelU (COG2603), Tan1 (COG1818), Thg1 (COG4021), TiaS (COG1571), TmcA (COG1444), TmcAL (COG1323), Trl1 (COG5324), Trm5 (COG2520), Trm7 (COG0293), TrmFO (COG1206), TrmJ (COG0565), Dcm (COG0270), TrmK (COG2384), TrmO (COG1720), TrmY (COG1901), Trm1 (COG1867), Trm10 (COG2419), TruD (COG0585), Tyw1 (COG0731), Tyw3 (COG1590),  (COG2117)

Pathway or system: tRNA modification.
